Pyrimidine degradation in Lacipirellula parvula PX69

Genome GCF_009177095.1 (Planctomycetota); 5 of 7 orthologous groups present.

- SsuD, Pyrimidine monooxygenase RutA (COG2141; EC 1.14.99.46): PLANPX_RS20590 (WP_152100545.1, 323 aa)
  (1) uracil + FMNH2 + NADH + O2 = (Z)-3-ureidoacrylate + FMN + NAD(+) + H2O + H(+). (2) thymine + FMNH2 + NADH + O2 = (Z)-2-methylureidoacrylate + FMN + NAD(+) + H2O + H(+)
- PncA, Ureidoacrylate amidohydrolase (COG1335; EC 3.5.1.110): PLANPX_RS07025 (WP_152098047.1, 181 aa), PLANPX_RS09805 (WP_152098558.1, 217 aa), PLANPX_RS13045 (WP_152099158.1, 216 aa), PLANPX_RS22810 (WP_152100956.1, 198 aa), PLANPX_RS25610 (WP_152101468.1, 223 aa)
  (1) (Z)-3-ureidoacrylate + H2O + H(+) = (Z)-3-aminoacrylate + NH4(+) + CO2. (2) (Z)-2-methylureidoacrylate + H2O + H(+) = (Z)-2-methylaminoacrylate + NH4(+) + CO2
- RidA, Enamine deaminase RidA (COG0251; EC 3.5.99.10): PLANPX_RS03100 (WP_152097312.1, 155 aa), PLANPX_RS04610 (WP_152097596.1, 137 aa), PLANPX_RS10840 (WP_152098751.1, 155 aa), PLANPX_RS20970 (WP_152100615.1, 131 aa)
  (1) 2-iminobutanoate + H2O = 2-oxobutanoate + NH4(+). (2) 2-iminopropanoate + H2O = pyruvate + NH4(+)
- NfnB, Malonic semialdehyde reductase (COG0778; EC 1.1.1.298): PLANPX_RS25265 (WP_172992327.1, 200 aa)
  3-hydroxypropanoate + NADP(+) = 3-oxopropanoate + NADPH + H(+)
- RutF, NADH-flavin reductase (COG1853; EC 1.5.1.42): PLANPX_RS06000 (WP_152097857.1, 156 aa)
  FMNH2 + NAD(+) = FMN + NADH + 2 H(+)
Not found in this genome: YdfG (COG4221), UraA (COG2233)
